Organism: Pseudarthrobacter phenanthrenivorans Sphe3. Proteins placed by automatic annotation (unreviewed entries).

Sub-pathway: (S)-malate from isocitrate
Step 2 of 2: malate synthase (EC 2.3.3.9). Genes: Asphe3_30800 (F0M1J4), Asphe3_33490 (F0M3W7), Asphe3_06070 (F0MAY9)
  glyoxylate + acetyl-CoA + H2O = (S)-malate + CoA + H(+) [RHEA:18181]

Pathway: glyoxylate cycle (carbohydrate metabolism) in Pseudarthrobacter phenanthrenivorans Sphe3.
